Phosphatidylglycerol biosynthesis in Paracoccus limosus

Class: Phospholipid metabolism. Proteins placed by automatic annotation (unreviewed entries).

Sub-pathway: phosphatidylglycerol from CDP-diacylglycerol
Step 2 of 2: phosphatidylglycerophosphatase (EC 3.1.3.27). Genes: GL279_05535 (A0A844H3K9)
  a 1,2-diacyl-sn-glycero-3-phospho-(1'-sn-glycero-3'-phosphate) + H2O = a 1,2-diacyl-sn-glycero-3-phospho-(1'-sn-glycerol) + phosphate [RHEA:33751]
